# Cell cycle organisation > mitosis and meiosis > chromatin condensation > condensin I complex > component CAP-G

Organism: Hordeum vulgare
Source: MapMan bin assignment (PLAZA 5.0)

Genes assigned to this bin (1):
- Horvu_MOREX_7H01G238900

Identifier: 13.3.1.2.2
Parent bin: Cell cycle organisation > mitosis and meiosis > chromatin condensation > condensin I complex
